Organism: Pseudoalteromonas ulvae. Proteins placed by automatic annotation (unreviewed entries).

Sub-pathway: UDP from UMP (UMPK route)
Step 1 of 1: UMP kinase (EC 2.7.4.22). Genes: pyrH (B1199_08765, A0A244CS28)
  UMP + ATP = UDP + ADP [RHEA:24400]

Sub-pathway: CTP from UDP
Step 2 of 2: CTP synthase (glutamine hydrolyzing) (EC 6.3.4.2). Genes: pyrG (B1199_09905, A0A244CSM8)
  UTP + L-glutamine + ATP + H2O = CTP + L-glutamate + ADP + phosphate + 2 H(+) [RHEA:26426]
  L-glutamine + H2O = L-glutamate + NH4(+) [RHEA:15889]
  UTP + NH4(+) + ATP = CTP + ADP + phosphate + 2 H(+) [RHEA:16597]

Pathway: CTP biosynthesis via de novo pathway (pyrimidine metabolism) in Pseudoalteromonas ulvae.
